# RNA biosynthesis > DNA-dependent RNA polymerase (Pol) complexes > Pol I-V shared regulatory components

Organism: Solanum lycopersicum
Source: MapMan bin assignment (PLAZA 5.0)

RNA biosynthesis > DNA-dependent RNA polymerase (Pol) complexes > Pol I-V shared regulatory components > subunit 3 (1):
LOC101248675

RNA biosynthesis > DNA-dependent RNA polymerase (Pol) complexes > Pol I-V shared regulatory components > subunit 12 (1):
Solyc10g007650.3

RNA biosynthesis > DNA-dependent RNA polymerase (Pol) complexes > Pol I-V shared regulatory components > subunit 4 (2):
- Solyc06g073870.4
- LOC101254374 (DNA-directed RNA polymerases IV and V subunit 4)

RNA biosynthesis > DNA-dependent RNA polymerase (Pol) complexes > Pol I-V shared regulatory components > subunit 5 (4):
LOC101249921, LOC101252227, LOC101255881, Solyc03g025570.2

RNA biosynthesis > DNA-dependent RNA polymerase (Pol) complexes > Pol I-V shared regulatory components > subunit 6 (1):
LOC101259186

RNA biosynthesis > DNA-dependent RNA polymerase (Pol) complexes > Pol I-V shared regulatory components > subunit 7 (8):
LOC101250997, LOC101259753, Solyc03g118380.3, Solyc06g033890.3, Solyc06g033900.3, Solyc06g033910.2, Solyc09g048970.3, Solyc09g083340.3

RNA biosynthesis > DNA-dependent RNA polymerase (Pol) complexes > Pol I-V shared regulatory components > subunit 8 (2):
LOC101256121, LOC101254169

RNA biosynthesis > DNA-dependent RNA polymerase (Pol) complexes > Pol I-V shared regulatory components > subunit 9 (1):
- LOC101264221 (DNA-directed RNA polymerases II, IV and V subunit 9A)

RNA biosynthesis > DNA-dependent RNA polymerase (Pol) complexes > Pol I-V shared regulatory components > subunit 10 (1):
- LOC101251196 (DNA-directed RNA polymerases I, II, and III subunit RPABC5)

RNA biosynthesis > DNA-dependent RNA polymerase (Pol) complexes > Pol I-V shared regulatory components > subunit 11 (2):
- LOC101244156 (DNA-directed RNA polymerases II, IV and V subunit 11)
- LOC101255651 (uncharacterized LOC101255651)

Identifier: 15.1.6
Parent bin: RNA biosynthesis > DNA-dependent RNA polymerase (Pol) complexes
Child terms with annotated genes: RNA biosynthesis > DNA-dependent RNA polymerase (Pol) complexes > Pol I-V shared regulatory components > subunit 3 (1); RNA biosynthesis > DNA-dependent RNA polymerase (Pol) complexes > Pol I-V shared regulatory components > subunit 12 (1); RNA biosynthesis > DNA-dependent RNA polymerase (Pol) complexes > Pol I-V shared regulatory components > subunit 4 (2); RNA biosynthesis > DNA-dependent RNA polymerase (Pol) complexes > Pol I-V shared regulatory components > subunit 5 (4); RNA biosynthesis > DNA-dependent RNA polymerase (Pol) complexes > Pol I-V shared regulatory components > subunit 6 (1); RNA biosynthesis > DNA-dependent RNA polymerase (Pol) complexes > Pol I-V shared regulatory components > subunit 7 (8); RNA biosynthesis > DNA-dependent RNA polymerase (Pol) complexes > Pol I-V shared regulatory components > subunit 8 (2); RNA biosynthesis > DNA-dependent RNA polymerase (Pol) complexes > Pol I-V shared regulatory components > subunit 9 (1); RNA biosynthesis > DNA-dependent RNA polymerase (Pol) complexes > Pol I-V shared regulatory components > subunit 10 (1); RNA biosynthesis > DNA-dependent RNA polymerase (Pol) complexes > Pol I-V shared regulatory components > subunit 11 (2)
